A KEGG organism pathway
Organism: Rickettsia peacockii (Prokaryotes > Bacteria > Alphaproteobacteria > Rickettsia)
The steps and any description are KEGG's general ones. This genome's genes are matched to them by orthology.

Genes:
RPR_00105: single-stranded-DNA-specific exonuclease RecJ [K07462; EC 3.1.-.-]
RPR_05015: single-strand DNA-binding protein [K03111]
recF (RPR_01090): recombination protein F [K03629]
recO (RPR_00760): DNA repair protein RecO [K03584]
recR (RPR_00600): recombination protein RecR [K06187]
recA (RPR_03085): recombinase A [K03553]
ruvA (RPR_05880): Holliday junction DNA helicase motor protein [K03550]
ruvB (RPR_05865): Holliday junction DNA helicase B [K03551; EC 5.6.2.4]
ruvC (RPR_04070): Holliday junction resolvase [K01159; EC 3.1.21.10]
RPR_03605: ATP-dependent DNA helicase [K03655; EC 5.6.2.4]
dnaE (RPR_04800): DNA polymerase III subunit alpha [K02337; EC 2.7.7.7]
RPR_05615: DNA polymerase III subunit beta [K02338; EC 2.7.7.7]
RPR_07550: DNA polymerase III subunits gamma and tau [K02343; EC 2.7.7.7]
holA (RPR_02030): DNA polymerase III subunit delta [K02340; EC 2.7.7.7]
RPR_06725: DNA polymerase III subunit delta' [K02341; EC 2.7.7.7]
RPR_01475: DNA polymerase III subunit epsilon [K02342; EC 2.7.7.7]
RPR_07625: DNA polymerase III subunit chi [K02339; EC 2.7.7.7]
RPR_00690: primosome assembly protein PriA [K04066; EC 5.6.2.4]

The pathway described above: Homologous recombination - Rickettsia peacockii
KEGG pathway rpk03440
Class: Genetic Information Processing > Replication and repair
